Polypeptide chain elongation in Bacteroides ovatus

Class: Protein biosynthesis. Proteins placed by automatic annotation (unreviewed entries).

Other members. Genes: efp (F3D66_04275, A0A5M5E6G8)
